Organism: Metabacillus harenarius. Proteins placed by automatic annotation (unreviewed entries).

Member: preQ1 synthase (EC 1.7.1.13). Genes: queF (A9C19_12695, A0A1L3MT66)
  7-aminomethyl-7-carbaguanine + 2 NADP(+) = 7-cyano-7-carbaguanine + 2 NADPH + 3 H(+) [RHEA:13409]
Member: tRNA-guanosine(34) preQ1 transglycosylase (EC 2.4.2.29). Genes: tgt (A9C19_05585, A0A1L3MPH6)
  7-aminomethyl-7-carbaguanine + guanosine(34) in tRNA = 7-aminomethyl-7-carbaguanosine(34) in tRNA + guanine [RHEA:24104]
Member: S-adenosylmethionine:tRNA ribosyltransferase-isomerase (EC 2.4.99.17). Genes: queA (A9C19_05580, A0A1L3MPT7)
  7-aminomethyl-7-carbaguanosine(34) in tRNA + S-adenosyl-L-methionine = epoxyqueuosine(34) in tRNA + adenine + L-methionine + 2 H(+) [RHEA:32155]
Member: epoxyqueuosine reductase (EC 1.17.99.6). Genes: queG (A9C19_16325, A0A1L3MV22)
  epoxyqueuosine(34) in tRNA + AH2 = queuosine(34) in tRNA + A + H2O [RHEA:32159]

Pathway: tRNA-queuosine biosynthesis (trna modification) in Metabacillus harenarius.
